Organism: Dermatophilus congolensis. Proteins placed by automatic annotation (unreviewed entries).

Member: UDP-glucose 4-epimerase (EC 5.1.3.2). Genes: galE_2 (SAMEA4475696_01736, A0A239VNC2)
  UDP-alpha-D-glucose = UDP-alpha-D-galactose [RHEA:22168]

Pathway: galactose metabolism (carbohydrate metabolism) in Dermatophilus congolensis.
